Organism: Arabidopsis thaliana
Source: MapMan bin assignment (PLAZA 5.0)

Genes assigned to this bin (1):
- SCR (GRAS family transcription factor)

MapMan bin: External stimuli response > gravity > sensing and signalling > transcription factor (SCR)
Identifier: 26.3.1.5
Parent bin: External stimuli response > gravity > sensing and signalling
